# Cellular respiration > tricarboxylic acid cycle > succinyl-CoA ligase heterodimer > subunit alpha

Organism: Asparagus officinalis
Source: MapMan bin assignment (PLAZA 5.0)

Genes assigned to this bin (2):
- evm.TU.AsparagusV1_05.2328.V1.1
- evm.TU.AsparagusV1_07.3867.V1.1

Identifier: 2.3.5.1
Parent bin: Cellular respiration > tricarboxylic acid cycle > succinyl-CoA ligase heterodimer
